A KEGG organism pathway
Organism: Meleagris gallopavo (turkey) (Eukaryotes > Animals > Birds > Galliformes)
Derived from the reference map by orthology, which does not show that the pathway is active here.

## Reaction sequence 1
1) L-Glutamate => gamma-L-Glutamyl-L-cysteine. ATP + L-Glutamate + L-Cysteine <=> ADP + Orthophosphate + gamma-L-Glutamyl-L-cysteine (R00894, EC 6.3.2.2). Catalysed by glutamate---cysteine ligase catalytic subunit: GCLC (100543712); glutamate---cysteine ligase regulatory subunit: GCLM (100545839).
2) gamma-L-Glutamyl-L-cysteine => Glutathione. ATP + gamma-L-Glutamyl-L-cysteine + Glycine <=> ADP + Orthophosphate + Glutathione (R00497, EC 6.3.2.3). Catalysed by glutathione synthase: GSS (100543116).

## Further reactions
* gamma-L-Glutamyl-L-cysteine => L-Cysteine + 5-Oxoproline. gamma-L-Glutamyl-L-cysteine <=> 5-Oxoproline + L-Cysteine (R02743, EC 4.3.2.9). Catalysed by gamma-glutamylcyclotransferase: GGCT (100550241).
* NADPH + Glutathione disulfide => NADP+ + Glutathione. 2 Glutathione + NADP+ <=> Glutathione disulfide + NADPH + H+ (R00115, EC 1.8.1.7). Catalysed by glutathione reductase (NADPH): GSR (100549615).
* Glutathione => Glutathione disulfide. Hydrogen peroxide + 2 Glutathione <=> Glutathione disulfide + 2 H2O (R00274, EC 1.11.1.9). Catalysed by glutathione peroxidase: GPX1 (100379156), GPX7 (100545645), GPX2 (104910949), GPX3 (104913307), GPX8 (104914884).
* Glutathione => Cys-Gly + L-Glutamate. Glutathione + H2O <=> Cys-Gly + L-Glutamate (R00494, EC 3.4.19.13). Catalysed by gamma-glutamyltranspeptidase / glutathione hydrolase: GGT7 (104913977); gamma-glutamyltranspeptidase / glutathione hydrolase / leukotriene-C4 hydrolase: GGT5 (100539371), GGT1 (100546423).
* Cys-Gly => Glycine + L-Cysteine. Cys-Gly + H2O <=> L-Cysteine + Glycine (R00899, EC 3.4.11.1, 3.4.11.2). Catalysed by aminopeptidase N: ANPEP (100303689); cytosol aminopeptidase: LAP3 (100547677).
* Glutathione + L-Amino acid => (5-L-Glutamyl)-L-amino acid + Cys-Gly. Glutathione + L-Amino acid <=> Cys-Gly + (5-L-Glutamyl)-L-amino acid (R01262, EC 2.3.2.2). Catalysed by gamma-glutamyltranspeptidase / glutathione hydrolase: GGT7; gamma-glutamyltranspeptidase / glutathione hydrolase / leukotriene-C4 hydrolase: GGT5, GGT1.
* (5-L-Glutamyl)-L-amino acid <=> 5-Oxoproline + L-Amino acid (R03749, EC 4.3.2.9). Catalysed by gamma-glutamylcyclotransferase: GGCT.
* Glutathione => Glutathione disulfide. Insulin + 2 Glutathione <=> Reduced insulin + Glutathione disulfide (R02824, EC 1.8.4.2). Catalysed by protein-disulfide reductase (glutathione): TXNDC12 (100541059).
* Glutathione => Glutathione disulfide. Lipid hydroperoxide + 2 Glutathione <=> Lipid + Glutathione disulfide + 2 H2O (R03167, EC 1.11.1.12). Catalysed by phospholipid-hydroperoxide glutathione peroxidase: GPX4 (100379155).
* RX + Glutathione => R-S-Glutathione. RX + Glutathione <=> Halide + R-S-Glutathione (R03522, EC 2.5.1.18). Catalysed by glutathione S-transferase: GSTA1.1 (100379158), GSTA1.2 (100379159), GSTA1.3 (100379160), GSTA2 (100379161), GSTA3 (100379162), GSTA4 (100379163), 100538440, 100538595, MGST2 (100541198), 100543474, MGST3 (100546204), MGST1 (100547152), LOC146542617 (146542617), LOC146542618 (146542618); prostaglandin-H2 D-isomerase / glutathione transferase: HPGDS (100541600), HPGDS (104910670); glutathione S-transferase kappa 1: GSTK1 (100550632); glutathione transferase: LANCL1 (100539817).
* R-S-Glutathione => R-S-Cysteinylglycine + L-Glutamate. R-S-Glutathione + H2O <=> R-S-Cysteinylglycine + L-Glutamate (R03916, EC 2.3.2.2). Catalysed by gamma-glutamyltranspeptidase / glutathione hydrolase: GGT7; gamma-glutamyltranspeptidase / glutathione hydrolase / leukotriene-C4 hydrolase: GGT5, GGT1.
* R-S-Cysteinylglycine => S-Substituted L-cysteine + Glycine. R-S-Cysteinylglycine + H2O <=> S-Substituted L-cysteine + Glycine (R04951, EC 3.4.11.1, 3.4.11.2). Catalysed by aminopeptidase N: ANPEP; cytosol aminopeptidase: LAP3.
* S-Substituted L-cysteine + Acetyl-CoA => S-Substituted N-acetyl-L-cysteine. Acetyl-CoA + S-Substituted L-cysteine <=> CoA + S-Substituted N-acetyl-L-cysteine (R04950, EC 2.3.1.80). Catalysed by N-acetyltransferase 8: LOC104915740 (104915740), 104916712, LOC146542050 (146542050).
* Glutathione => Glutathione disulfide. Protein dithiol + Glutathione disulfide <=> Protein disulfide + 2 Glutathione (R03915, EC 1.8.4.2). Catalysed by protein-disulfide reductase (glutathione): TXNDC12.
* Glutathione <=> Cys-Gly + 5-Oxoproline (R11861, EC 4.3.2.7). Catalysed by glutathione-specific gamma-glutamylcyclotransferase: CHAC1 (100540944), CHAC2 (109366356).
* Glutathione => Glutathione disulfide. 2 Glutathione + ROOH <=> Glutathione disulfide + H2O + ROH (R12578, EC 1.11.1.27). Catalysed by peroxiredoxin 6: PRDX6 (100539560).
* Spermidine => Spermine. S-Adenosylmethioninamine + Spermidine <=> 5'-Methylthioadenosine + Spermine (R02869, EC 2.5.1.22). Catalysed by spermine synthase: SMS (100549711).
* Tryparedoxin => Tryparedoxin disulfide. 2'-Deoxyribonucleoside diphosphate + Tryparedoxin disulfide + H2O <=> Ribonucleoside diphosphate + Tryparedoxin (R08363, EC 1.17.4.1). Catalysed by ribonucleoside-diphosphate reductase subunit M1: RRM1 (100545411); ribonucleoside-diphosphate reductase subunit M2: RRM2B (100550027), RRM2 (100550737).
* Trypanothione => Trypanothione disulfide. 2'-Deoxyribonucleoside diphosphate + Trypanothione disulfide + H2O <=> Ribonucleoside diphosphate + Trypanothione (R08364, EC 1.17.4.1). Catalysed by ribonucleoside-diphosphate reductase subunit M1: RRM1; ribonucleoside-diphosphate reductase subunit M2: RRM2B, RRM2.
* NADP+ => NADPH. Isocitrate + NADP+ <=> 2-Oxoglutarate + CO2 + NADPH + H+ (R00267, EC 1.1.1.42). Catalysed by isocitrate dehydrogenase: IDH1 (100543780), IDH2 (100550980).
* NADP+ => NADPH. 6-Phospho-D-gluconate + NADP+ <=> D-Ribulose 5-phosphate + CO2 + NADPH + H+ (R01528, EC 1.1.1.44). Catalysed by 6-phosphogluconate dehydrogenase: PGD (104914120).
* L-Ornithine => Putrescine. L-Ornithine <=> Putrescine + CO2 (R00670, EC 4.1.1.17). Catalysed by ornithine decarboxylase: ODC1 (100550892).
* Putrescine => Spermidine. S-Adenosylmethioninamine + Putrescine <=> 5'-Methylthioadenosine + Spermidine (R01920, EC 2.5.1.16). Catalysed by spermidine synthase: SRM (100547344).
* Cadaverine => Aminopropylcadaverine. S-Adenosylmethioninamine + Cadaverine <=> 5'-Methylthioadenosine + Aminopropylcadaverine (R08359, EC 2.5.1.16). Catalysed by spermidine synthase: SRM.

The pathway described above: Glutathione metabolism - Meleagris gallopavo (turkey)
KEGG pathway mgp00480
Class: Metabolism > Metabolism of other amino acids

## Modules complete in this genome
* Glutathione biosynthesis, glutamate => glutathione (M00118)
